DUMP biosynthesis in Gordonia mangrovi

Class: Pyrimidine metabolism. Proteins placed by automatic annotation (unreviewed entries).

Sub-pathway: dUMP from dCTP
Step 1 of 1: dCTP deaminase (dUMP-forming) (EC 3.5.4.30). Genes: dcd (GIY30_19930, A0A6L7GVL4)
  dCTP + 2 H2O = dUMP + NH4(+) + diphosphate [RHEA:19205]

Sub-pathway: dUMP from dCTP (dUTP route)
Step 2 of 2: dUTP diphosphatase (EC 3.6.1.23). Genes: dut (GIY30_13420, A0A6L7GUX5)
  dUTP + H2O = dUMP + diphosphate + H(+) [RHEA:10248]
